Riboflavin biosynthesis in Crenobacter caeni

Class: Cofactor biosynthesis. Proteins placed by automatic annotation (unreviewed entries).

Sub-pathway: 2-hydroxy-3-oxobutyl phosphate from D-ribulose 5-phosphate
Step 1 of 1: 3,4-dihydroxy-2-butanone-4-phosphate synthase (EC 4.1.99.12). Genes: ribB (GZH52_06440, A0A6B2KQB8)
  D-ribulose 5-phosphate = (2S)-2-hydroxy-3-oxobutyl phosphate + formate + H(+) [RHEA:18457]

Sub-pathway: 5-amino-6-(D-ribitylamino)uracil from GTP
Step 1 of 4: GTP cyclohydrolase II (EC 3.5.4.25). Genes: ribA (GZH52_08810, A0A6B2KS55)
  GTP + 4 H2O = 2,5-diamino-6-hydroxy-4-(5-phosphoribosylamino)-pyrimidine + formate + 2 phosphate + 3 H(+) [RHEA:23704]
Step 2 of 4: diaminohydroxyphosphoribosylaminopyrimidine deaminase (EC 3.5.4.26); 5-amino-6-(5-phosphoribosylamino)uracil reductase (EC 1.1.1.193). Genes: ribD (GZH52_16380, A0A6B2KVP5)
  2,5-diamino-6-hydroxy-4-(5-phosphoribosylamino)-pyrimidine + H2O + H(+) = 5-amino-6-(5-phospho-D-ribosylamino)uracil + NH4(+) [RHEA:21868]
  5-amino-6-(5-phospho-D-ribitylamino)uracil + NADP(+) = 5-amino-6-(5-phospho-D-ribosylamino)uracil + NADPH + H(+) [RHEA:17845]

Sub-pathway: riboflavin from 2-hydroxy-3-oxobutyl phosphate and 5-amino-6-(D-ribitylamino)uracil
Step 1 of 2: 6,7-dimethyl-8-ribityllumazine synthase (EC 2.5.1.78). Genes: ribH (GZH52_06445, A0A6B2KR94)
  (2S)-2-hydroxy-3-oxobutyl phosphate + 5-amino-6-(D-ribitylamino)uracil = 6,7-dimethyl-8-(1-D-ribityl)lumazine + phosphate + 2 H2O + H(+) [RHEA:26152]
